Organism: Elaeis guineensis
Source: MapMan bin assignment (PLAZA 5.0)

Methyl-tetrahydrofolate-dependent synthase (4):
p5.00_sc00783_p0001, p5.00_sc01107_p0001, p5.00_sc00170_p0007, p5.00_sc00004_p0417

MapMan bin: Amino acid metabolism > biosynthesis > aspartate family > aspartate-derived amino acids > methionine > L-homocysteine S-methyltransferase activities
Identifier: 4.1.2.2.6.2
Parent bin: Amino acid metabolism > biosynthesis > aspartate family > aspartate-derived amino acids > methionine
Child terms with annotated genes: Amino acid metabolism > biosynthesis > aspartate family > aspartate-derived amino acids > methionine > L-homocysteine S-methyltransferase activities > methyl-tetrahydrofolate-dependent methionine synthase (4)
